Pathway: ATP-dependent chromatin remodeling - Loa loa (eye worm)
KEGG pathway loa03082
Organism: Loa loa (eye worm) (Eukaryotes > Animals > other Ecdysozoa > Nematodes)
The steps and any description are KEGG's general ones. This genome's genes are matched to them by orthology.
Class: Genetic Information Processing > Chromosome

Genes:
- LOAG_06686: transcription activator [K11654; EC 5.6.2.-]
- LOAG_02487: bromodomain containing protein [K11655]
- LOAG_17009: bromodomain containing protein [K26167]
- LOAG_06100: histone-fold protein CHRAC subunit [K11656]
- LOAG_09571: DNA polymerase epsilon p17 subunit [K02326; EC 2.7.7.7]
- LOAG_02238: hypothetical protein [K11657]
- LOAG_03438: histone-binding protein RBBP4 [K10752]
- LOAG_03390: inorganic pyrophosphatase [K11726; EC 3.6.1.1]
- LOAG_16860: LET-418 protein [K11643; EC 5.6.2.-]
- LOAG_00213: hypothetical protein [K06067; EC 3.5.1.98]
- LOAG_05318: histone deacetylase 1 [K06067; EC 3.5.1.98]
- LOAG_02506: MBD3 protein [K11590]
- LOAG_18231: ELM2 domain-containing protein [K11660]
- LOAG_09301: hypothetical protein [K23194]
- LOAG_16349: hypothetical protein [K11647; EC 5.6.2.-]
- LOAG_16959: hypothetical protein [K11648]
- LOAG_04430: hypothetical protein [K11649]
- LOAG_02020: brahma associated protein [K11650]
- LOAG_01279: hypothetical protein [K11651]
- LOAG_11282: actin-2 [K05692]
- LOAG_17053: actin-1 [K05692]
- LOAG_02121: actin [K11652]
- LOAG_02275: BCL7 protein [K25605]
- LOAG_17326: CBR-LSS-4 protein [K11653]
- LOAG_17567: hypothetical protein [K13196]
- LOAG_00875: hypothetical protein [K11765]
- LOAG_17810: polybromodomain protein [K11757]
- LOAG_06208: hypothetical protein [K11723]
- LOAG_05856: phf10 protein [K22197]
- LOAG_07307: cell cycle-regulated factor p78 [K11674]
- LOAG_13247: ubiquitin carboxy terminal hydrolase UCH-L5 [K05610; EC 3.4.19.12]
- LOAG_02114: pontin [K04499; EC 5.6.2.4]
- LOAG_16811: hypothetical protein [K11338; EC 5.6.2.3]
- LOAG_16466: SNF2 family domain-containing protein [K11661; EC 5.6.2.-]
- LOAG_08762: DNA methyltransferase 1 associated protein 1 [K11324]
- LOAG_12836: hypothetical protein [K11341]
- LOAG_01489: hypothetical protein [K11664]
- LOAG_02724: histone H2A.V [K11251]
- LOAG_05909: histone H2A [K11251]
- LOAG_06256: hypothetical protein [K11251]
- LOAG_10010: hypothetical protein [K11251]
- LOAG_10471: histone H2A [K11251]
- LOAG_14714: histone H2A isoform 1 [K11251]
- LOAG_15196: histone H2A isoform 1 [K11251]
- LOAG_15693: histone H2A isoform 1 [K11251]
- LOAG_16111: histone 2A [K11251]
- LOAG_01190: actin family protein [K11662]
- LOAG_03510: HIT zinc finger family protein [K11663]
- LOAG_17318: FAT domain-containing protein [K08874]
- LOAG_04297: hypothetical protein [K11339]
- LOAG_11011: hypothetical protein [K11321]
- LOAG_08928: hypothetical protein [K11319]
- LOAG_18398: CBR-EPC-1 protein [K11322]
- LOAG_11597: sarcoma antigen NY-SAR-91 [K11344]
- LOAG_08870: histone acetyltransferase [K11304; EC 2.3.1.48]
